# Bacterial secretion system - Helicobacter hepaticus
KEGG pathway hhe03070
Organism: Helicobacter hepaticus (Prokaryotes > Bacteria > Campylobacterota > Helicobacter)
Derived from the reference map by orthology, which does not show that the pathway is active here.
Class: Environmental Information Processing > Membrane transport

Gram-negative bacteria secrete a wide range of proteins whose functions include biogenesis of organelles, such as pilli and flagella, nutrient acquisition, virulence, and efflux of drugs and other toxins. Six distinct secretion systems have been shown to mediate protein export through the inner and outer membranes of Gram-negative bacteria. These pathways are highly conserved throughout the Gram-negative bacterial species. In Gram-positive bacteria, secreted proteins are commonly translocated across the single membrane by the Sec pathway or the two-arginine (Tat) pathway.

[Genes]
- HH_0224: conserved hypothetical protein [K12340]
- HH_1115: conserved hypothetical protein [K02453]
- HH_1117: conserved hypothetical protein [K02455]
- HH_1285: conserved hypothetical protein [K02456]
- gspE (HH_1116): conserved hypothetical protein [K02454; EC 7.4.2.8]
- secD (HH_1647): preprotein translocase subunits SecD [K03072]
- secF (HH_1648): preprotein translocase subunits SecF [K03074]
- secE (HH_0367): preprotein translocase [K03073]
- secG (HH_0440): membrane protein SecG involved in protein secretion [K03075]
- secY (HH_1397): preprotein translocase [K03076]
- HH_1646: conserved hypothetical protein [K03210]
- HH_0112: conserved hypothetical membrane protein [K03217]
- secA (HH_0317): preprotein translocase subunit SecA [K03070; EC 7.4.2.8]
- ftsY (HH_0590): signal recognition particle-docking GTPase FtsY [K03110]
- ffh (HH_0940): signal recognition particle protein [K03106; EC 3.6.5.4]
- HH_0708: component of Sec-independent protein secretion pathway TatA [K03116]
- HH_1489: conserved hypothetical protein [K03117]
- tatC (HH_1488): Sec-independent protein secretion pathway component TatC [K03118]
- HH_0242: hypothetical protein [K11904]
- HH_0291: hypothetical protein [K11904]
- HH_0243: conserved hypothetical protein [K11903]
- HH_0249: conserved hypothetical protein [K11906]
- HH_0252: conserved hypothetical protein [K11891]
- HH_0251: conserved hypothetical protein [K11892]

[Compounds on the reference map, across all species]
ATP
